Methylamine degradation in Acetobacter fabarum

Class: One-carbon metabolism. Proteins placed by automatic annotation (unreviewed entries).

Sub-pathway: formaldehyde from methylamine
Step 1 of 1: methylamine dehydrogenase (amicyanin) (EC 1.4.9.1). Genes: B8X00_09265 (A0A269XYE6)
  2 oxidized [amicyanin] + methylamine + H2O = 2 reduced [amicyanin] + formaldehyde + NH4(+) + 2 H(+) [RHEA:30207]

Not placed at a step:
Other members. Genes: B8X00_09275 (A0A269XX69)
